Protein homeostasis > ubiquitin-proteasome system > 26S proteasome > 20S core particle > beta-type components > component beta type-1
Davidia involucrata, MapMan bin assignment (PLAZA 5.0)

Identifier: 19.2.5.1.2.1
Parent bin: Protein homeostasis > ubiquitin-proteasome system > 26S proteasome > 20S core particle > beta-type components

Genes assigned to this bin (3):
- Dinv26471
- Dinv12605
- Dinv37493
